Glycine biosynthesis in Alsobacter soli

Class: Amino-acid biosynthesis. Proteins placed by automatic annotation (unreviewed entries).

Sub-pathway: glycine from L-serine
Step 1 of 1: glycine hydroxymethyltransferase (EC 2.1.2.1). Genes: glyA (SLNSH_03920, A0A2T1HXU3)
  (6R)-5,10-methylene-5,6,7,8-tetrahydrofolate + glycine + H2O = (6S)-5,6,7,8-tetrahydrofolate + L-serine [RHEA:15481]
